One subsystem of EMBL GEMs Thermocrispum agreste DSM 44070, a genome-scale metabolic model of Thermocrispum agreste DSM 44070: 8 reactions and 7 genes.
The model file names no subsystems; reactions are grouped by the subsystem or pathway that their identifiers have in BiGG, VMH, KEGG or MetaCyc, so a group may be only a fragment of its pathway.

1. BMNMSHS
   Mycothiol (reduced) + Bimane => 2 H+ + Bimane conjugated mycothiol (mtb)  (cytosol)

2. Cys-1D-myo-inositol 2-deoxy-D-glucopyranoside synthase
   ATP + L-Cysteine + 1D-myo-inositol 2-deoxy-D-glucopyranoside => AMP + 2 H+ + Diphosphate + Cys-1D-myo-inositol 2-deoxy-D-glucopyranoside  (cytosol)
   Genes: WP_028846074.1

3. MYCTR
   NADP+ + 2 Mycothiol (reduced) <=> H+ + NADPH + Mycothiol (oxidized - dimer)  (cytosol)
   Genes: WP_028848034.1

4. MYCTR2
   Oxidized glutathione + 2 Mycothiol (reduced) <=> 2 Reduced glutathione + Mycothiol (oxidized - dimer)  (cytosol)
   Genes: WP_028848034.1

5. Peroxidase (multiple substrates), EC 1.11.1.7
   Hydrogen peroxide + Methanol => Formaldehyde + 2 H2O  (cytosol)
   Genes: WP_028847297.1

6. Aldehyde dehydrogenase  formaldehyde  NAD, EC 1.2.1.46
   Formaldehyde + H2O + NAD+ => Formate + 2 H+ + NADH  (cytosol)
   Genes: WP_028847805.1 or WP_028848841.1 or WP_051310186.1

7. FORMCOAL
   ATP + CoA + Formate => AMP + Formyl-CoA + Diphosphate  (cytosol)

8. Formyl coa hydrolase, EC 3.1.2.10
   Formyl-CoA + H2O => CoA + Formate + H+  (cytosol)
   Genes: WP_028846527.1

Genes: WP_028847805.1, WP_028848841.1, WP_051310186.1, WP_028846074.1, WP_028846527.1, WP_028848034.1, WP_028847297.1

Subsystem: Redox Metabolism